Porphyrin and chlorophyll metabolism in Aeromonas bestiarum
Subsystem of Aeromonas_bestiarum_S9_bc9_testmultiplegenomes (TheMEMOLab/SalmonMicrobialGenomeAtlas_SMGA), a genome-scale metabolic model of Aeromonas bestiarum. It holds 21 reactions and 16 genes.
The model file names no subsystems; reactions are grouped by the subsystem or pathway that their identifiers have in BiGG, VMH, KEGG or MetaCyc, so a group may be only a fragment of its pathway.

1. 5 aminolevulinate hydro lyase adding 5 aminolevulinate and cyclizing porphobilinogen forming (R_rxn00029), EC 4.2.1.24
   2 5-Amino-4-oxopentanoate => 2 H2O + H+ + Porphobilinogen  (cytosol)
   Genes: Aeromonas_bestiarum_S9_bc9__testmultiplegenomes.RAST.CDS.3679

2. porphobilinogen 4 2 carboxyethyl 3 carboxymethylpyrrol 2 ylmethyltransferase hydrolysing (R_rxn00060), EC 2.5.1.61, 4.3.1.8
   H2O + 4 Porphobilinogen => 4 Ammonium + Hydroxymethylbilane  (cytosol)
   Genes: Aeromonas_bestiarum_S9_bc9__testmultiplegenomes.RAST.CDS.3230

3. Hydroxymethylbilane hydro lyasecyclizing (R_rxn02264), EC 4.2.1.75
   Hydroxymethylbilane <=> H2O + Uroporphyrinogen III  (cytosol)
   Genes: Aeromonas_bestiarum_S9_bc9__testmultiplegenomes.RAST.CDS.3231

4. Uroporphyrinogen III carboxy lyase (R_rxn02288), EC 4.1.1.37
   4 H+ + Uroporphyrinogen III => 4 CO2 + Coproporphyrinogen III  (cytosol)
   Genes: Aeromonas_bestiarum_S9_bc9__testmultiplegenomes.RAST.CDS.2889

5. Coproporphyrinogen oxygen oxidoreductasedecarboxylating (R_rxn02303), EC 1.3.3.3
   2 H+ + O2 + Coproporphyrinogen III => 2 H2O + 2 CO2 + Protoporphyrinogen IX  (cytosol)
   Genes: Aeromonas_bestiarum_S9_bc9__testmultiplegenomes.RAST.CDS.3440

6. coproporphyrinogen III S adenosyl L methionine oxidoreductasedecarboxylating (R_rxn04704), EC 1.3.98.3, 1.3.99.22
   2 S-Adenosyl-L-methionine + Coproporphyrinogen III => 2 CO2 + 2 L-Methionine + Protoporphyrinogen IX + 2 5'-Deoxyadenosine  (cytosol)
   Genes: Aeromonas_bestiarum_S9_bc9__testmultiplegenomes.RAST.CDS.3432

7. ATP cobIalamin Co beta adenosyltransferase (R_rxn01084), EC 2.5.1.17
   ATP + Cob(I)alamin => Inorganic triphosphate + Adenosylcobalamin  (cytosol)
   Genes: Aeromonas_bestiarum_S9_bc9__testmultiplegenomes.RAST.CDS.3797 or Aeromonas_bestiarum_S9_bc9__testmultiplegenomes.RAST.CDS.1697

8. S 4 Amino 5 oxopentanoate 4 5 aminomutase (R_rxn01629), EC 5.4.3.8
   5-Amino-4-oxopentanoate <=> L-Glutamate 1-semialdehyde  (cytosol)
   Genes: (Aeromonas_bestiarum_S9_bc9__testmultiplegenomes.RAST.CDS.4457 or Aeromonas_bestiarum_S9_bc9__testmultiplegenomes.RAST.CDS.1814) or Aeromonas_bestiarum_S9_bc9__testmultiplegenomes.RAST.CDS.1814

9. S Adenosyl L methionine uroporphyrin III C methyltransferase (R_rxn02056), EC 4.99.1.4
   2 H+ + Siroheme <=> Fe2+ + Sirohydrochlorin  (cytosol)
   Genes: Aeromonas_bestiarum_S9_bc9__testmultiplegenomes.RAST.CDS.4405 or Aeromonas_bestiarum_S9_bc9__testmultiplegenomes.RAST.CDS.3827

10. FeII oxygen oxidoreductase (R_rxn00056), EC 1.16.3.1
   4 H+ + O2 + 4 Fe2+ => 2 H2O + 4 Iron (Fe3+)  (cytosol)
   Genes: Aeromonas_bestiarum_S9_bc9__testmultiplegenomes.RAST.CDS.4160

11. protoheme ferro lyase protoporphyrin forming (R_rxn00224), EC 4.99.1.1
   Fe2+ + Protoporphyrin <=> 2 H+ + Protoheme  (cytosol)
   Genes: Aeromonas_bestiarum_S9_bc9__testmultiplegenomes.RAST.CDS.1637

12. protoheme IX farnesyltransferase (R_rxn05120), EC 2.5.1.-
   H2O + Protoheme + Farnesyl diphosphate => H+ + Diphosphate + Heme O  (cytosol)
   Genes: Aeromonas_bestiarum_S9_bc9__testmultiplegenomes.RAST.CDS.540 or Aeromonas_bestiarum_S9_bc9__testmultiplegenomes.RAST.CDS.4183

13. S Adenosyl L methionine uroporphyrin III C methyltransferase (R_rxn02774), EC 1.3.1.76
   NAD+ + Dihydrosirohydrochlorin <=> 2 H+ + NADH + Sirohydrochlorin  (cytosol)
   Genes: Aeromonas_bestiarum_S9_bc9__testmultiplegenomes.RAST.CDS.4405 or Aeromonas_bestiarum_S9_bc9__testmultiplegenomes.RAST.CDS.3827

14. Nicotinate nucleotide dimethylbenzimidazole phospho D ribosyltransferase (R_rxn02897), EC 2.4.2.21
   Nicotinate D-ribonucleotide + 5,6-Dimethylbenzimidazole => H+ + Nicotinate + N1-(5-Phospho-alpha-D-ribosyl)-5,6-dimethylbenzimidazole  (cytosol)
   Genes: unknown gene

15. R04594 (R_rxn03150), EC 3.1.3.73
   H2O + N1-(5-Phospho-alpha-D-ribosyl)-5,6-dimethylbenzimidazole => Phosphate + N1-(alpha-D-ribosyl)-5,6-dimethylbenzimidazole  (cytosol)
   Genes: unknown gene

16. R05223 (R_rxn03538), EC 2.7.8.26
   N1-(alpha-D-ribosyl)-5,6-dimethylbenzimidazole + Adenosine-GDP-cobinamide => H+ + GMP + Adenosylcobalamin  (cytosol)
   Genes: unknown gene

17. Uroporphyrinogen I carboxy lyase (R_rxn03384), EC 4.1.1.37
   4 H+ + Uroporphyrinogen I(8-) => 4 CO2 + Coproporphyrinogen I  (cytosol)
   Genes: Aeromonas_bestiarum_S9_bc9__testmultiplegenomes.RAST.CDS.2889

18. ATP cobIyrinic acid a c diamide Cobeta adenosyltransferase (R_rxn03535), EC 2.5.1.17
   ATP + H+ + Cob(I)yrinate a,c diamide => Inorganic triphosphate + Adenosyl cobyrinate diamide  (cytosol)
   Genes: Aeromonas_bestiarum_S9_bc9__testmultiplegenomes.RAST.CDS.1697 or Aeromonas_bestiarum_S9_bc9__testmultiplegenomes.RAST.CDS.3797

19. ATP cobinamide Cobeta adenosyltransferase (R_rxn05029), EC 2.5.1.17
   ATP + H+ + Cobinamide => Inorganic triphosphate + Adenosyl cobinamide  (cytosol)
   Genes: Aeromonas_bestiarum_S9_bc9__testmultiplegenomes.RAST.CDS.1697 or Aeromonas_bestiarum_S9_bc9__testmultiplegenomes.RAST.CDS.3797

20. R05221 (R_rxn03536), EC 2.7.1.156
   ATP + Adenosyl cobinamide => H+ + ADP + Adenosyl cobinamide phosphate  (cytosol)
   Genes: unknown gene

21. R05222 (R_rxn03537), EC 2.7.7.62
   GTP + Adenosyl cobinamide phosphate => H+ + Diphosphate + Adenosine-GDP-cobinamide  (cytosol)
   Genes: unknown gene

Genes: Aeromonas_bestiarum_S9_bc9__testmultiplegenomes.RAST.CDS.3679, Aeromonas_bestiarum_S9_bc9__testmultiplegenomes.RAST.CDS.4160, Aeromonas_bestiarum_S9_bc9__testmultiplegenomes.RAST.CDS.3230, Aeromonas_bestiarum_S9_bc9__testmultiplegenomes.RAST.CDS.1637, Aeromonas_bestiarum_S9_bc9__testmultiplegenomes.RAST.CDS.3797, Aeromonas_bestiarum_S9_bc9__testmultiplegenomes.RAST.CDS.1697, Aeromonas_bestiarum_S9_bc9__testmultiplegenomes.RAST.CDS.4457, Aeromonas_bestiarum_S9_bc9__testmultiplegenomes.RAST.CDS.1814, Aeromonas_bestiarum_S9_bc9__testmultiplegenomes.RAST.CDS.4405, Aeromonas_bestiarum_S9_bc9__testmultiplegenomes.RAST.CDS.3827, Aeromonas_bestiarum_S9_bc9__testmultiplegenomes.RAST.CDS.3231, Aeromonas_bestiarum_S9_bc9__testmultiplegenomes.RAST.CDS.2889, Aeromonas_bestiarum_S9_bc9__testmultiplegenomes.RAST.CDS.3440, Aeromonas_bestiarum_S9_bc9__testmultiplegenomes.RAST.CDS.3432, Aeromonas_bestiarum_S9_bc9__testmultiplegenomes.RAST.CDS.540, Aeromonas_bestiarum_S9_bc9__testmultiplegenomes.RAST.CDS.4183